One subsystem of AGORA2 Klebsiella variicola KV321 ZB100000, a genome-scale metabolic model of Klebsiella variicola KV321 ZB100000, version 2.01: 8 reactions and 13 genes.
Reactions are grouped by the subsystem they have in other AGORA2 strains.

- L-3-Cyanoalanine + L-glutamate + proton <=> gamma-Glutamyl-beta-cyanoalanine + Water in the cytoplasm. (5-Glutamyl)-peptide:amino-acid 5-glutamyltransferase (EC 2.3.2.2), encoded by A4A81_RS01780 or A4A81_RS13580.
- L-3-Cyanoalanine + L-glutamate + 2 proton => gamma-Glutamyl-3-aminopropiononitrile + Carbon dioxide + Water in the cytoplasm. (5-Glutamyl)-peptide:amino-acid 5-glutamyltransferase (EC 2.3.2.2), encoded by A4A81_RS01780 or A4A81_RS13580.
- L-cysteinylglycine + Water => L-cysteine + Glycine in the cytoplasm. Alanyl Aminopeptidase (Cys-Gly) (EC 3.4.11.1, 3.4.11.2, 3.4.11.23, 3.4.13.-, 3.4.13.18), encoded by A4A81_RS23310 or A4A81_RS02335 or A4A81_RS10960 or A4A81_RS21445 or A4A81_RS20770 or A4A81_RS19145 or A4A81_RS15605 or A4A81_RS19145.
- ATP + L-cysteine + L-glutamate => ADP + gamma-L-Glutamyl-L-cysteine + proton + hydrogenphosphate in the cytoplasm. Gamma-Glutamylcysteine Synthetase (EC 6.3.2.2), encoded by A4A81_RS04240.
- ATP + gamma-L-Glutamyl-L-cysteine + Glycine => ADP + Reduced glutathione + proton + hydrogenphosphate in the cytoplasm. Glutathione Synthetase (EC 6.3.2.3), encoded by A4A81_RS06020.
- 2 Reduced glutathione + Hydrogen peroxide => Oxidized glutathione + 2 Water in the cytoplasm. Glutathione Peroxidase (EC 1.11.1.9), encoded by A4A81_RS09930.
- 2 Reduced glutathione + Nicotinamide adenine dinucleotide phosphate <=> Oxidized glutathione + proton + Nicotinamide adenine dinucleotide phosphate - reduced in the cytoplasm. glutathione disulfide reductase (EC 1.8.1.7), encoded by A4A81_RS13270.
- L-cysteinylglycine + L-glutamate => Reduced glutathione + Water in the cytoplasm. Gamma-glutamyltransferase (EC 2.3.2.2), encoded by A4A81_RS01780 or A4A81_RS13580.

Subsystem: Glutathione metabolism